One subsystem of Gut microbiome atlas model msp_1013, a genome-scale metabolic model of unclassified Ruminococcaceae (metagenomic species pangenome msp_1013): 147 reactions.
The model file names no subsystems; reactions are grouped by the subsystem or pathway that their identifiers have in BiGG, VMH, KEGG or MetaCyc, so a group may be only a fragment of its pathway.

- Cl- [boundary] <=> Cl- [cytosol]. t_Cl, no gene assigned.
- Sulfate [boundary] <=> Sulfate [cytosol]. t_Sulfate, no gene assigned.
- Cu2+ [boundary] <=> Cu2+ [cytosol]. t_Cu2+, no gene assigned.
- Mg [boundary] <=> Mg [cytosol]. t_Mg, no gene assigned.
- Ca2+ [boundary] <=> Ca2+ [cytosol]. t_Ca2+, no gene assigned.
- NH3 [boundary] <=> NH3 [cytosol]. t_NH3, no gene assigned.
- H2O [boundary] <=> H2O [cytosol]. t_H2O, no gene assigned.
- Biomass [boundary] <=> Biomass [cytosol]. t_Biomass, no gene assigned.
- D-Lactate [boundary] <=> D-Lactate [cytosol]. t_D-Lactate, no gene assigned.
- Ethanol [boundary] <=> Ethanol [cytosol]. t_Ethanol, no gene assigned.
- Formate [boundary] <=> Formate [cytosol]. t_Formate, no gene assigned.
- H2 [boundary] <=> H2 [cytosol]. t_H2, no gene assigned.
- L-Lactate [boundary] <=> L-Lactate [cytosol]. t_L-Lactate, no gene assigned.
- Nitrite [boundary] <=> Nitrite [cytosol]. t_Nitrite, no gene assigned.
- Phosphate [boundary] <=> Phosphate [cytosol]. t_Phosphate, no gene assigned.
- Propionate [boundary] <=> Propionate [cytosol]. t_Propionate, no gene assigned.
- O2 [boundary] <=> O2 [cytosol]. t_O2, no gene assigned.
- D-Glucose [boundary] <=> D-Glucose [cytosol]. t_D-Glucose, no gene assigned.
- CO2 [boundary] <=> CO2 [cytosol]. t_CO2, no gene assigned.
- Acetate [boundary] <=> Acetate [cytosol]. t_Acetate, no gene assigned.
- Succinate [boundary] <=> Succinate [cytosol]. t_Succinate, no gene assigned.
- H2S [boundary] <=> H2S [cytosol]. t_H2S, no gene assigned.
- Fe2+ [boundary] <=> Fe2+ [cytosol]. t_Fe2, no gene assigned.
- fe3 [boundary] <=> fe3 [cytosol]. t_fe3, no gene assigned.
- Acetaldehyde [boundary] <=> Acetaldehyde [cytosol]. t_Acetaldehyde, no gene assigned.
- Adenosine [boundary] <=> Adenosine [cytosol]. t_Adenosine, no gene assigned.
- AMP [boundary] <=> AMP [cytosol]. t_AMP, no gene assigned.
- Amylotriose [boundary] <=> Amylotriose [cytosol]. t_Amylotriose, no gene assigned.
- BIOT [boundary] <=> BIOT [cytosol]. t_BIOT, no gene assigned.
- Choline [boundary] <=> Choline [cytosol]. t_Choline, no gene assigned.
- Cytidine [boundary] <=> Cytidine [cytosol]. t_Cytidine, no gene assigned.
- Cytosine [boundary] <=> Cytosine [cytosol]. t_Cytosine, no gene assigned.
- D-Alanine [boundary] <=> D-Alanine [cytosol]. t_DAlanine, no gene assigned.
- Deoxycytidine [boundary] <=> Deoxycytidine [cytosol]. t_Deoxycytidine, no gene assigned.
- Deoxyguanosine [boundary] <=> Deoxyguanosine [cytosol]. t_Deoxyguanosine, no gene assigned.
- Deoxyinosine [boundary] <=> Deoxyinosine [cytosol]. t_Deoxyinosine, no gene assigned.
- Deoxyuridine [boundary] <=> Deoxyuridine [cytosol]. t_Deoxyuridine, no gene assigned.
- D-Ribose [boundary] <=> D-Ribose [cytosol]. t_DRibose, no gene assigned.
- Glycerol [boundary] <=> Glycerol [cytosol]. t_Glycerol, no gene assigned.
- GSH [boundary] <=> GSH [cytosol]. t_GSH, no gene assigned.
- Guanine [boundary] <=> Guanine [cytosol]. t_Guanine, no gene assigned.
- H2S2O3 [boundary] <=> H2S2O3 [cytosol]. t_H2S2O3, no gene assigned.
- Heme [boundary] <=> Heme [cytosol]. t_Heme, no gene assigned.
- Homocysteine [boundary] <=> Homocysteine [cytosol]. t_Homocysteine, no gene assigned.
- HYXN [boundary] <=> HYXN [cytosol]. t_HYXN, no gene assigned.
- Inosine [boundary] <=> Inosine [cytosol]. t_Inosine, no gene assigned.
- LACT [boundary] <=> LACT [cytosol]. t_LACT, no gene assigned.
- L-Alanine [boundary] <=> L-Alanine [cytosol]. t_LAlanine, no gene assigned.
- L-Arabinose [boundary] <=> L-Arabinose [cytosol]. t_LArabinose, no gene assigned.
- L-Arginine [boundary] <=> L-Arginine [cytosol]. t_LArginine, no gene assigned.
- L-Asparagine [boundary] <=> L-Asparagine [cytosol]. t_LAsparagine, no gene assigned.
- L-Aspartate [boundary] <=> L-Aspartate [cytosol]. t_LAspartate, no gene assigned.
- L-Cysteine [boundary] <=> L-Cysteine [cytosol]. t_LCysteine, no gene assigned.
- L-Glutamate [boundary] <=> L-Glutamate [cytosol]. t_LGlutamate, no gene assigned.
- L-Glutamine [boundary] <=> L-Glutamine [cytosol]. t_LGlutamine, no gene assigned.
- L-Histidine [boundary] <=> L-Histidine [cytosol]. t_LHistidine, no gene assigned.
- L-Inositol [boundary] <=> L-Inositol [cytosol]. t_LInositol, no gene assigned.
- L-Isoleucine [boundary] <=> L-Isoleucine [cytosol]. t_LIsoleucine, no gene assigned.
- L-Leucine [boundary] <=> L-Leucine [cytosol]. t_LLeucine, no gene assigned.
- L-Lysine [boundary] <=> L-Lysine [cytosol]. t_LLysine, no gene assigned.
- L-Methionine [boundary] <=> L-Methionine [cytosol]. t_LMethionine, no gene assigned.
- L-Phenylalanine [boundary] <=> L-Phenylalanine [cytosol]. t_LPhenylalanine, no gene assigned.
- L-Threonine [boundary] <=> L-Threonine [cytosol]. t_LThreonine, no gene assigned.
- L-Tryptophan [boundary] <=> L-Tryptophan [cytosol]. t_LTryptophan, no gene assigned.
- L-Tyrosine [boundary] <=> L-Tyrosine [cytosol]. t_LTyrosine, no gene assigned.
- L-Valine [boundary] <=> L-Valine [cytosol]. t_LValine, no gene assigned.
- Maltose [boundary] <=> Maltose [cytosol]. t_Maltose, no gene assigned.
- Niacin [boundary] <=> Niacin [cytosol]. t_Niacin, no gene assigned.
- Ornithine [boundary] <=> Ornithine [cytosol]. t_Ornithine, no gene assigned.
- PPi [boundary] <=> PPi [cytosol]. t_PPi, no gene assigned.
- XAN [boundary] <=> XAN [cytosol]. t_XAN, no gene assigned.
- 5'-Deoxyadenosine [boundary] <=> 5'-Deoxyadenosine [cytosol]. t_5Deoxyadenosine, no gene assigned.
- Acetoacetate [boundary] <=> Acetoacetate [cytosol]. t_Acetoacetate, no gene assigned.
- BET [boundary] <=> BET [cytosol]. t_BET, no gene assigned.
- Calomide [boundary] <=> Calomide [cytosol]. t_Calomide, no gene assigned.
- Cbl [boundary] <=> Cbl [cytosol]. t_Cbl, no gene assigned.
- Citrate [boundary] <=> Citrate [cytosol]. t_Citrate, no gene assigned.
- Cys-Gly [boundary] <=> Cys-Gly [cytosol]. t_CysGly, no gene assigned.
- Glycine [boundary] <=> Glycine [cytosol]. t_Glycine, no gene assigned.
- Glycolaldehyde [boundary] <=> Glycolaldehyde [cytosol]. t_Glycolaldehyde, no gene assigned.
- L-Proline [boundary] <=> L-Proline [cytosol]. t_LProline, no gene assigned.
- Maltohexaose [boundary] <=> Maltohexaose [cytosol]. t_Maltohexaose, no gene assigned.
- N-Acetyl-D-glucosamine [boundary] <=> N-Acetyl-D-glucosamine [cytosol]. t_NAcetylDglucosamine, no gene assigned.
- Putrescine [boundary] <=> Putrescine [cytosol]. t_Putrescine, no gene assigned.
- Pyridoxal [boundary] <=> Pyridoxal [cytosol]. t_Pyridoxal, no gene assigned.
- Riboflavin [boundary] <=> Riboflavin [cytosol]. t_Riboflavin, no gene assigned.
- Sorbitol [boundary] <=> Sorbitol [cytosol]. t_Sorbitol, no gene assigned.
- Spermidine [boundary] <=> Spermidine [cytosol]. t_Spermidine, no gene assigned.
- Sucrose [boundary] <=> Sucrose [cytosol]. t_Sucrose, no gene assigned.
- Thiamin [boundary] <=> Thiamin [cytosol]. t_Thiamin, no gene assigned.
- Thymidine [boundary] <=> Thymidine [cytosol]. t_Thymidine, no gene assigned.
- Thyminose [boundary] <=> Thyminose [cytosol]. t_Thyminose, no gene assigned.
- Uracil [boundary] <=> Uracil [cytosol]. t_Uracil, no gene assigned.
- Uridine [boundary] <=> Uridine [cytosol]. t_Uridine, no gene assigned.
- Mn2+ [boundary] <=> Mn2+ [cytosol]. t_Mn2+, no gene assigned.
- Formaldehyde [boundary] <=> Formaldehyde [cytosol]. t_Formaldehyde, no gene assigned.
- Fumarate [boundary] <=> Fumarate [cytosol]. t_Fumarate, no gene assigned.
- Oxidized glutathione [boundary] <=> Oxidized glutathione [cytosol]. t_Oxidized glutathione, no gene assigned.
- Adenine [boundary] <=> Adenine [cytosol]. t_Adenine, no gene assigned.
- Co2+ [boundary] <=> Co2+ [cytosol]. t_Co2+, no gene assigned.
- D-Glutamate [boundary] <=> D-Glutamate [cytosol]. t_D-Glutamate, no gene assigned.
- Nitrate [boundary] <=> Nitrate [cytosol]. t_Nitrate, no gene assigned.
- Chorismate [boundary] <=> Chorismate [cytosol]. t_Chorismate, no gene assigned.
- Folate [boundary] <=> Folate [cytosol]. t_Folate, no gene assigned.
- N-Acetyl-D-mannosamine [boundary] <=> N-Acetyl-D-mannosamine [cytosol]. t_N-Acetyl-D-mannosamine, no gene assigned.
- Siroheme [boundary] <=> Siroheme [cytosol]. t_Siroheme, no gene assigned.
- Menaquinone 7 [boundary] <=> Menaquinone 7 [cytosol]. t_Menaquinone 7, no gene assigned.
- NADH [cytosol] + 5 H+ [cytosol] + Menaquinone 7 [cytosol] => NAD [cytosol] + mql7 [cytosol] + 4 H+ [extracellularC]. NADH dehydrogenase (menaquinone-7 & 4 protons) (EC 1.6.5.3), no gene assigned.
- NADH [cytosol] + 3 H+ [cytosol] + Menaquinone 7 [cytosol] => NAD [cytosol] + mql7 [cytosol] + 2 H+ [extracellularC]. NADH dehydrogenase (Menaquinone 7 & 2 protons), no gene assigned.
- 2-Demethylmenaquinone 8 [boundary] <=> 2-Demethylmenaquinone 8 [cytosol]. t_2-Demethylmenaquinone 8, no gene assigned.
- NADH [cytosol] + 2-Demethylmenaquinone 8 [cytosol] + H+ [extracellularC] => NAD [cytosol] + 2-Demethylmenaquinol 8 [cytosol]. NADH dehydrogenase (demethylmenaquinone-8 & 3 protons) (periplasm) (EC 1.6.5.3), no gene assigned.
- NADH [cytosol] + 3.8 H+ [cytosol] + 2-Demethylmenaquinone 8 [cytosol] => NAD [cytosol] + 2-Demethylmenaquinol 8 [cytosol] + 2.8 H+ [extracellularC]. NADH dehydrogenase (demethylmenaquinone-8 & 2.8 protons) (EC 1.6.5.3), no gene assigned.
- Menaquinone 8 [boundary] <=> Menaquinone 8 [cytosol]. t_Menaquinone 8, no gene assigned.
- NADH [cytosol] + 4 H+ [cytosol] + Menaquinone 8 [cytosol] => NAD [cytosol] + Menaquinol 8 [cytosol] + 3 H+ [extracellularC]. NADH dehydrogenase (menaquinone-8 & 3 protons) (periplasm) (EC 1.6.5.3), no gene assigned.
- NADH [cytosol] + 3 H+ [cytosol] + Menaquinone 8 [cytosol] => NAD [cytosol] + Menaquinol 8 [cytosol] + 2 H+ [extracellularC]. NADH dehydrogenase (menaquinone-8 & 2 protons) (EC 1.6.5.3), no gene assigned.
- Ubiquinone-8 [boundary] <=> Ubiquinone-8 [cytosol]. t_Ubiquinone-8, no gene assigned.
- 2-Oxobutyrate [boundary] <=> 2-Oxobutyrate [cytosol]. t_2-Oxobutyrate, no gene assigned.
- 3MOP [boundary] <=> 3MOP [cytosol]. t_3MOP, no gene assigned.
- ABEE [boundary] <=> ABEE [cytosol]. t_ABEE, no gene assigned.
- Neu5Ac [boundary] <=> Neu5Ac [cytosol]. t_Neu5Ac, no gene assigned.
- Glycerol-3-phosphate [boundary] <=> Glycerol-3-phosphate [cytosol]. t_Glycerol-3-phosphate, no gene assigned.
- H+ [boundary] <=> H+ [cytosol]. t_H+, no gene assigned.
- indol [boundary] <=> indol [cytosol]. t_indol, no gene assigned.
- Nicotinamide ribonucleotide [boundary] <=> Nicotinamide ribonucleotide [cytosol]. t_Nicotinamide ribonucleotide, no gene assigned.
- PAN [boundary] <=> PAN [cytosol]. t_PAN, no gene assigned.
- Pyridoxal phosphate [boundary] <=> Pyridoxal phosphate [cytosol]. t_Pyridoxal phosphate, no gene assigned.
- Zn2+ [boundary] <=> Zn2+ [cytosol]. t_Zn2+, no gene assigned.
- 1,2-Diacyl-sn-glycerol dioctadecanoyl [boundary] <=> 1,2-Diacyl-sn-glycerol dioctadecanoyl [cytosol]. t_1,2-Diacyl-sn-glycerol dioctadecanoyl, no gene assigned.
- meso-2,6-Diaminopimelate [boundary] <=> meso-2,6-Diaminopimelate [cytosol]. t_meso-2,6-Diaminopimelate, no gene assigned.
- L-Serine [boundary] <=> L-Serine [cytosol]. t_L-Serine, no gene assigned.
- D-Fructose [boundary] <=> D-Fructose [cytosol]. t_D-Fructose, no gene assigned.
- D-Mannose [boundary] <=> D-Mannose [cytosol]. t_D-Mannose, no gene assigned.
- beta D-Galactose [boundary] <=> beta D-Galactose [cytosol]. t_beta D-Galactose, no gene assigned.
- L-Fucose [boundary] <=> L-Fucose [cytosol]. t_L-Fucose, no gene assigned.
- Arabinan [boundary] <=> Arabinan [cytosol]. t_Arabinan, no gene assigned.
- Starch [boundary] <=> Starch [cytosol]. t_Starch, no gene assigned.
- Melibiose [boundary] <=> Melibiose [cytosol]. t_Melibiose, no gene assigned.
- Amylose [boundary] <=> Amylose [cytosol]. t_Amylose, no gene assigned.
- Melitose [boundary] <=> Melitose [cytosol]. t_Raffinose_Melitose, no gene assigned.
- Isovaleric acid [boundary] <=> Isovaleric acid [cytosol]. t_Isovaleric_acid, no gene assigned.
- H2O2 [boundary] <=> H2O2 [cytosol]. t_H2O2, no gene assigned.
- NADH [cytosol] + 4 H+ [cytosol] + Ubiquinone-8 [cytosol] => NAD [cytosol] + Ubiquinol-8 [cytosol] + 3 H+ [extracellularC]. NADH dehydrogenase (ubiquinone-8 & 3 protons) (periplasm) (EC 1.6.5.3), no gene assigned.
- QH2 [cytosol] => Q [cytosol] + 2 H+ [extracellularC]. NADH:ubiquinone oxidoreductase (EC 1.6.5.3, 1.6.99.3), no gene assigned.
- NADH [cytosol] + 5 H+ [cytosol] + Ubiquinone-8 [cytosol] => NAD [cytosol] + Ubiquinol-8 [cytosol] + 4 H+ [extracellularC]. NADH dehydrogenase (ubiquinone-8 & 4 protons) (EC 1.6.5.3), no gene assigned.
- NADH [cytosol] + 5 H+ [cytosol] + methylmenaquinone 7 [cytosol] => NAD [cytosol] + methymenaquinol 7 [cytosol] + 4 H+ [extracellularC]. NADH dehydrogenase (methylmenaquinone-7 & 4 protons) (EC 1.6.5.3), no gene assigned.
- NADH [cytosol] + 4.5 H+ [cytosol] + Ubiquinone-8 [cytosol] => NAD [cytosol] + Ubiquinol-8 [cytosol] + 3.5 H+ [extracellularC]. NADH dehydrogenase (ubiquinone-8 & 3.5 protons) (EC 1.6.5.3), no gene assigned.
- Sulfite [boundary] <=> Sulfite [cytosol]. t_Sulfite, no gene assigned.

Subsystem: Transport